Cell wall organisation > sporopollenin > export > sporopollenin precursor exporter
Glycine max, MapMan bin assignment (MapMan store resource 533)

Identifier: 21.8.2.1
Parent bin: Cell wall organisation > sporopollenin > export

Genes assigned to this bin (3):
- LOC100783094 (ABC transporter G family member 26)
- LOC100806094 (ABC transporter G family member 26)
- LOC100815259 (ABC transporter G family member 26)
